(E,E)-4,8,12-trimethyltrideca-1,3,7,11-tetraene biosynthesis

Organism: Cicer arietinum ICC4958
Source: Carietinum_icc4958Cyc enzyme list, placed on PMN pathways by enzyme name (computationally predicted pathway/genome database)

Identifier: PWY-6668
Synonyms: TMTT biosynthesis
Pathway class: Terpenoid Biosynthesis
Evidence in the reference record: experimental
References: PMID 16786318, 18398052, 10952311

Summary (from the reference record of this pathway):
General Background 4,8,12-trimethyl-1,3,7,11-tridecatetraene (TMTT) is a volatile homoterpene implicated in attracting pollinators or defending against heribivores in many plant species including Phaseolus lunatus (lima bean), Arabidopsis thaliana col, and Solanum lycopersicum (tomato) [PMID 18842097, 21088219, 10952311, 16786318, 11710601]. In some cases, this volatile compound can participate in tritrophic interactions. For example, in Arabidopsis thaliana col leaf damage by the specialist herbivore pest Pieris rapae can lead to TMTT production which then attracts the parasitoid wasp Cotesia rubecula to feed on P. rapae larvae and to reduce herbivore-induced damage [PMID 11710601]. About This Pathway The GGPP isoprenoid precursor to this pathway is first acted on by a terpene synthase to form (E,E)-geranyllinalool. TMTT is synthesized next through the activity of a cytochrome p450 monooxygenase, but, the exact mechanism of enzyme action is still being investigated. For instance, it is possible that CYP82G1, a p450 enzyme from Arabidopsis, may promote the direct transformation of (E,E)-geranyllinalool to TMTT with the concomittant release of but-1-en-3-one as depicted in this pathway diagram. However, this reaction is labeled a "hypothetical" because the formation of but-1-en-3-one has not been detected in yeast overexpressing CYP82G1. It is also possible that a two-step conversion may occur that includes the formation of intermediate C-18 compound (E,E)-farnesylacetone, but this intermediate has also not been observed in yeast studies using CYP82G1 nor did it act as a good substrate for that enzyme [PMID 21088219]. However, (E,E)-farnesylacetone has been detected to exist in numerous plant species such as Commiphora parvifolia and Salvia hierosolymitana [PMID 20335939, 19935471]. Several researchers have examined this (E,E)-geranyllinalool to TMTT chemical conversion in different plants (see refs in [PMID 21088219]), but further work will be required to clarify the exact manner in which the final step of this pathway is executed. Several lines of evidence suggest that multiple layers of regulation contribute to the control of CYP82G1 and the biosynthesis of TMTT. For example, GES and CYP82G1 both have increased transcript levels in response to treatment with a fungal peptide elicitor [PMID 21088219]. Also, interestingly, mutants that lack CYP82G1 fail to make TMTT but do not accumulate its precursor (E,E)-geranyllinalool suggesting that some sort of feedback inhibition may control the flux into this pathway [PMID 21088219]. In addition, TMTT production depends, in an unknown way, on the jasmonate-signalling associated F-box protein COI1 [PMID 21088219].

Reactions in order:
1. geranylgeranyl diphosphate + H2O => (E,E)-geranyllinalool + diphosphate (EC 4.2.3.144; RXN-10441)
   no enzyme is linked to this step in the database
2. H+ + (E,E)-geranyllinalool + NADPH + dioxygen => 4,8,12-trimethyl-1,3,7,11-tridecatetraene + but-1-en-3-one + NADP+ + 2 H2O (EC 1.14.14.58; RXN-8620)
   enzyme: TMTT synthase, encoded by Ca_19169

Genes (1): Ca_19169
